# gpc1
Organism: Xenopus tropicalis
Protein name: Glypican-1

Receptors in cell-cell communication lists:
lrrtm4: listed by ConnectomeDB2025; inferred from the human pair; PMID 23911103